RNA polymerase in Dehalogenimonas etheniformans GP

Genome GCF_014672715.2 (Chloroflexota); 5 of 16 orthologous groups present.

- RpoA, DNA-directed RNA polymerase, alpha subunit/40 kD subunit (COG0202): HX448_RS01185 (WP_102331286.1, 340 aa)
- RpoB, DNA-directed RNA polymerase, beta subunit/140 kD subunit (COG0085): HX448_RS04780 (WP_102330376.1, 1255 aa)
- RpoC, DNA-directed RNA polymerase, beta' subunit/160 kD subunit (COG0086): HX448_RS04775 (WP_102330377.1, 1292 aa)
- RpoD, DNA-directed RNA polymerase, sigma subunit (sigma70/sigma32) (COG0568): HX448_RS04265 (WP_102330470.1, 504 aa), HX448_RS08890 (WP_226846745.1, 451 aa)
- RpoE, DNA-directed RNA polymerase specialized sigma subunit, sigma24 family (COG1595): HX448_RS06385 (WP_102330088.1, 180 aa), HX448_RS07460 (WP_102331643.1, 170 aa), HX448_RS07720 (WP_162486004.1, 184 aa)
Not found in this genome: RpoE (COG3343), RpoEps (COG5503), RpoF (COG1460), RpoN (COG1508), RpoZ (COG1758), FliA (COG1191), RPB5 (COG2012), RPB7 (COG1095), RPB9 (COG1594), RPB11 (COG1761), RPC10 (COG1996)
